7,8-dihydroneopterin triphosphate biosynthesis in Corynebacterium endometrii

Class: Cofactor biosynthesis. Proteins placed by automatic annotation (unreviewed entries).

Sub-pathway: 7,8-dihydroneopterin triphosphate from GTP
Step 1 of 1: GTP cyclohydrolase I (EC 3.5.4.16). Genes: folE (CENDO_10010, A0A4P7QJL5)
  GTP + H2O = 7,8-dihydroneopterin 3'-triphosphate + formate + H(+) [RHEA:17473]
